GDP-L-fucose biosynthesis via de novo pathway in Helicobacter ganmani

Class: Nucleotide-sugar biosynthesis. Proteins placed by automatic annotation (unreviewed entries).

Sub-pathway: GDP-L-fucose from GDP-alpha-D-mannose
Step 2 of 2: GDP-L-fucose synthase (EC 1.1.1.271). Genes: fcl (CQA43_09050, A0A3D8I918), fcl (CQA43_09040, A0A3D8I9H2)
  GDP-beta-L-fucose + NADP(+) = GDP-4-dehydro-alpha-D-rhamnose + NADPH + H(+) [RHEA:18885]
